Nucleotide excision repair - Stigmatella aurantiaca
KEGG pathway sur03420
Organism: Stigmatella aurantiaca (Prokaryotes > Bacteria > Myxococcota > Stigmatella)
The steps and any description are KEGG's general ones. This genome's genes are matched to them by orthology.
Class: Genetic Information Processing > Replication and repair

Genes:
STAUR_6988: Transcription-repair-coupling factor [K03723; EC 5.6.2.4]
STAUR_2950: Excinuclease ABC,
uvrA (STAUR_3340): Excinuclease ABC subunit
STAUR_3959: Excinuclease ABC,
uvrB (STAUR_3364): UvrABC system protein [K03702]
uvrC (STAUR_3365): UvrABC system protein [K03703]
